A KEGG organism pathway
Organism: Flavivirga abyssicola (Prokaryotes > Bacteria > Bacteroidota > Flavivirga)
Derived from the reference map by orthology, which does not show that the pathway is active here.

## Genes
- secY (Q4Q34_11565): preprotein translocase subunit SecY [K03076]
- secE (Q4Q34_12690): preprotein translocase subunit SecE [K03073]
- secG (Q4Q34_04125): preprotein translocase subunit SecG [K03075]
- secDF (Q4Q34_11775): protein translocase subunit SecDF [K12257]
- yajC (Q4Q34_00910): preprotein translocase subunit YajC [K03210]
- yidC (Q4Q34_19165): membrane protein insertase YidC [K03217]
- secA (Q4Q34_01230): preprotein translocase subunit SecA [K03070; EC 7.4.2.8]
- ffh (Q4Q34_11675): signal recognition particle protein [K03106; EC 3.6.5.4]
- ftsY (Q4Q34_01260): signal recognition particle-docking protein FtsY [K03110]
- Q4Q34_02600: twin-arginine translocase TatA/TatE family subunit [K03116]
- tatA (Q4Q34_07200): twin-arginine translocase TatA/TatE family subunit [K03116]
- tatC (Q4Q34_00980): twin-arginine translocase subunit TatC [K03118]
- lepB (Q4Q34_02305): signal peptidase I [K03100; EC 3.4.21.89]
- lepB (Q4Q34_04010): signal peptidase I [K03100; EC 3.4.21.89]
- lspA (Q4Q34_04415): signal peptidase II [K03101; EC 3.4.23.36]
- Q4Q34_05955: lipoprotein signal peptidase [K03101; EC 3.4.23.36]

The pathway described above: Protein export - Flavivirga abyssicola
KEGG pathway fay03060
Class: Genetic Information Processing > Folding, sorting and degradation
